One subsystem of Path2Models BMID000000141663, a genome-scale metabolic model of Cronobacter turicensis (strain DSM 18703 / LMG 23827 / z3032): 3 reactions and 8 genes.
The model assigns no subsystems; reactions are grouped by the KEGG pathway of their KEGG reaction, so a group may be only a fragment of its pathway. Arrows are two-way because the pipeline did not curate directions.

- H(+) + NADH(2-) + retinal ⇌ all-trans-retinol + NAD(+) in the intracellular. retinol:NAD+ oxidoreductase (EC 1.1.1.1, 1.1.1.105), encoded by CTU_22450 or CTU_22760 or MetaCyc_GI0P_1139_MONOMER.
- H(+) + retinal + NADPH ⇌ all-trans-retinol + NADP(+) in the intracellular. retinol: NADP+ oxidoreductase (EC 1.1.1.-, 1.1.1.105, 1.1.1.300), encoded by CTU_22450 or CTU_22760.
- H2O + all-trans-retinyl palmitate ⇌ H(+) + palmitate + all-trans-retinol in the intracellular. retinyl-palmitate palmitohydrolase (EC 3.1.1.-, 3.1.1.1, 3.1.1.13, 3.1.1.21, 3.1.1.3, 3.1.1.64), encoded by MetaCyc_GI0P_1644_MONOMER or MetaCyc_GI0P_2893_MONOMER or MetaCyc_GI0P_3144_MONOMER or MetaCyc_GI0P_3763_MONOMER or MetaCyc_GI0P_4021_MONOMER.

Genes: CTU_22450, CTU_22760, MetaCyc_GI0P_1139_MONOMER, MetaCyc_GI0P_1644_MONOMER, MetaCyc_GI0P_2893_MONOMER, MetaCyc_GI0P_3144_MONOMER, MetaCyc_GI0P_3763_MONOMER, MetaCyc_GI0P_4021_MONOMER

Subsystem: Retinol metabolism